# Enterococcus sp. DIV2349

Carbohydrate-active enzymes of this genome, by CAZy family (locus or protein name [GenBank protein]).
Taxonomy ID: 2775017
Lineage: cellular organisms; Bacteria; Bacillati; Bacillota; Bacilli; Lactobacillales; Enterococcaceae; Enterococcus; unclassified Enterococcus
Glycoside Hydrolases (GH) in 46 proteins; GlycosylTransferases (GT) in 26 proteins; Polysaccharide Lyases (PL) in 1 proteins; Carbohydrate Esterases (CE) in 4 proteins; Auxiliary Activitys (AA) in 2 proteins; Carbohydrate-Binding Modules (CBM) in 10 proteins

GH1 (7): IGM14_000252 [XUC00674.1]; IGM14_001256 [XUC01655.1]; IGM14_000742 [XUC01161.1]; IGM14_000233 [XUC00655.1]; IGM14_000972 [XUC01374.1]; IGM14_001970 [XUC02365.1]; IGM14_000232 [XUC00654.1]
GH2 (1): IGM14_002071 [XUC02466.1]
GH3 (1): IGM14_000967 [XUC01369.1]
GH4 (1): IGM14_001138 [XUC01537.1]
GH13 (3): IGM14_001252 [XUC01651.1]; IGM14_001078 [XUC01477.1]; IGM14_001077 [XUC01476.1]
GH18 (2): IGM14_000268 [XUC00690.1]; IGM14_002159 [XUC02553.1]
GH18+GH20 (1): IGM14_000105 [XUC00555.1]
GH23 (1): IGM14_001177 [XUC01576.1]
GH25 (1): IGM14_001700 [XUC02096.1]
GH25+CBM50+CBM50 (1): IGM14_001588 [XUC01986.1]
GH31+CBM32 (1): IGM14_001460 [XUC01859.1]
GH32 (1): IGM14_001253 [XUC01652.1]
GH35 (1): IGM14_001443 [XUC01842.1]
GH38 (1): IGM14_001351 [XUC01750.1]
GH63 (1): IGM14_000069 [XUC00519.1]
GH65 (2): IGM14_000677 [XUC01097.1]; IGM14_002471 [XUC02860.1]
GH73 (3): IGM14_001459 [XUC01858.1]; IGM14_001789 [XUC02185.1]; IGM14_000187 [XUC00637.1]
GH73+CBM50 (1): IGM14_001237 [XUC01636.1]
GH73+CBM50+CBM50 (1): IGM14_001997 [XUC02392.1]
GH73+CBM50+CBM50+CBM50+CBM50+CBM50+CBM50 (1): IGM14_000538 [XUC00958.1]
GH88 (1): IGM14_001758 [XUC02154.1]
GH92 (1): IGM14_001740 [XUC02136.1]
GH94 (1): IGM14_000968 [XUC01370.1]
GH101 (1): IGM14_001438 [XUC01837.1]
GH105 (1): IGM14_000327 [XUC00749.1]
GH125 (1): IGM14_001352 [XUC01751.1]
GH126 (1): IGM14_000605 [XUC01025.1]
GH136 (1): IGM14_001752 [XUC02148.1]
GH154 (1): IGM14_001759 [XUC02155.1]
GH170 (3): IGM14_001857 [XUC02253.1]; IGM14_001191 [XUC01590.1]; IGM14_000563 [XUC00983.1]
GT1 (1): IGM14_000034 [XUC00484.1]
GT2 (9): IGM14_000608 [XUC01028.1]; IGM14_001697 [XUC02093.1]; IGM14_001718 [XUC02114.1]; IGM14_001907 [XUC02303.1]; IGM14_001720 [XUC02116.1]; IGM14_001707 [XUC02103.1]; IGM14_001702 [XUC02098.1]; IGM14_001713 [XUC02109.1]; IGM14_002204 [XUC02593.1]
GT2+GT2 (2): IGM14_001706 [XUC02102.1]; IGM14_001906 [XUC02302.1]
GT4 (2): IGM14_002184 [XUC02578.1]; IGM14_002185 [XUC02579.1]
GT8 (2): IGM14_001449 [XUC01848.1]; IGM14_001448 [XUC01847.1]
GT26 (1): IGM14_000905 [XUC01307.1]
GT28 (1): IGM14_000717 [XUC01136.1]
GT51 (3): IGM14_000424 [XUC00845.1]; IGM14_001382 [XUC01781.1]; IGM14_000881 [XUC01283.1]
GT119 (4): IGM14_001027 [XUC01429.1]; IGM14_001877 [XUC02273.1]; IGM14_001028 [XUC01430.1]; IGM14_001916 [XUC02312.1]
GTnc (1): IGM14_001719 [XUC02115.1]
CE4 (1): IGM14_001491 [XUC01890.1]
CE7 (1): IGM14_000965 (fragment) [XUC01367.1]
CE9 (2): IGM14_002372 [XUC02761.1]; IGM14_001044 [XUC01445.1]
AA10 (2): IGM14_000269 [XUC00691.1]; IGM14_002541 [XUC02930.1]
CBM32+PL8 (1): IGM14_002361 [XUC02750.1]
CBM34+GH13 (1): IGM14_001076 [XUC01475.1]
CBM50 (3): IGM14_001901 [XUC02297.1]; IGM14_000340 [XUC00762.1]; IGM14_001202 [XUC01601.1]